A KEGG organism pathway
Organism: Enterobacter roggenkampii DSM 16690 (Prokaryotes > Bacteria > Enterobacteria > Enterobacter)
Genes are placed on KEGG's reference pathway by orthology. The organism may not use every step.

## Reaction sequence 1 (genes listed for only part of it)
1) L-Lysine => Cadaverine. L-Lysine <=> Cadaverine + CO2 (R00462, EC 4.1.1.18). Catalysed by lysine decarboxylase: BFV67_03940.
2) Cadaverine => 5-Aminopentanal. Cadaverine + 2-Oxoglutarate <=> 5-Aminopentanal + L-Glutamate (R12214, EC 2.6.1.82). Catalysed by putrescine aminotransferase: BFV67_18990.
3) 5-Aminopentanal => 5-Aminopentanoate. 5-Aminopentanal + NAD+ + H2O <=> 5-Aminopentanoate + NADH + H+ (R12215, EC 1.2.1.19). Catalysed by aminobutyraldehyde dehydrogenase: BFV67_11500.
4) 5-Aminopentanoate <=> 5-Oxopentanoate. Reaction R02274. No gene is listed for this step.
5) 5-Oxopentanoate <=> Glutarate. 5-Oxopentanoate + NAD+ + H2O <=> Glutarate + NADH + H+ (R02401, EC 1.2.1.20). Catalysed by succinate-semialdehyde dehydrogenase / glutarate-semialdehyde dehydrogenase: BFV67_02765, gabD (BFV67_19765).
6) Glutarate + 2-Oxoglutarate => (S)-2-Hydroxyglutarate + Succinate. Reaction R12216. No gene is listed for this step.
7) (S)-2-Hydroxyglutarate => 2-Oxoglutarate. Reaction R12217. No gene is listed for this step.

## Further reactions
- Crotonoyl-CoA => (S)-3-Hydroxybutanoyl-CoA. (S)-3-Hydroxybutanoyl-CoA <=> Crotonoyl-CoA + H2O (R03026, EC 4.2.1.17). Catalysed by enoyl-CoA hydratase: BFV67_09850; 3-hydroxyacyl-CoA dehydrogenase / enoyl-CoA hydratase / 3-hydroxybutyryl-CoA epimerase: BFV67_15595; 3-hydroxyacyl-CoA dehydrogenase / enoyl-CoA hydratase / 3-hydroxybutyryl-CoA epimerase / enoyl-CoA isomerase: BFV67_21090.
- (S)-3-Hydroxybutanoyl-CoA <=> Acetoacetyl-CoA. (S)-3-Hydroxybutanoyl-CoA + NAD+ <=> Acetoacetyl-CoA + NADH + H+ (R01975, EC 1.1.1.35). Catalysed by 3-hydroxyacyl-CoA dehydrogenase / enoyl-CoA hydratase / 3-hydroxybutyryl-CoA epimerase: BFV67_15595; 3-hydroxyacyl-CoA dehydrogenase / enoyl-CoA hydratase / 3-hydroxybutyryl-CoA epimerase / enoyl-CoA isomerase: BFV67_21090.
- Acetoacetyl-CoA => Acetyl-CoA. 2 Acetyl-CoA <=> CoA + Acetoacetyl-CoA (R00238, EC 2.3.1.9). Catalysed by acetyl-CoA C-acetyltransferase: BFV67_17870.
- L-Lysine <=> D-Lysine (R00460, EC 5.1.1.10). Catalysed by amino-acid racemase: BFV67_17850.
- 2-Oxoadipate => (R)-2-Hydroxyglutarate. 2-Oxoadipate + Oxygen <=> (R)-2-Hydroxyglutarate + CO2 (R13011, EC 1.13.11.93). Catalysed by 2-oxoadipate dioxygenase/decarboxylase: BFV67_10380.
- (R)-2-Hydroxyglutarate <=> 2-Oxoglutarate (R13036, EC 1.1.-.-). Catalysed by (R)-2-hydroxyglutarate dehydrogenase: BFV67_08820.
- [Dihydrolipoyllysine-residue succinyltransferase] S-glutaryldihydrolipoyllysine => Glutaryl-CoA. Glutaryl-CoA + Enzyme N6-(dihydrolipoyl)lysine <=> CoA + [Dihydrolipoyllysine-residue succinyltransferase] S-glutaryldihydrolipoyllysine (R02571, EC 2.3.1.61). Catalysed by 2-oxoglutarate dehydrogenase E2 component (dihydrolipoamide succinyltransferase): BFV67_06045.
- Enzyme N6-(dihydrolipoyl)lysine => Enzyme N6-(lipoyl)lysine. Enzyme N6-(dihydrolipoyl)lysine + NAD+ <=> Enzyme N6-(lipoyl)lysine + NADH + H+ (R07618, EC 1.8.1.4). Catalysed by dihydrolipoyl dehydrogenase: BFV67_03635.
- 4-Trimethylammoniobutanal => 4-Trimethylammoniobutanoate. 4-Trimethylammoniobutanal + NAD+ + H2O <=> 4-Trimethylammoniobutanoate + NADH + H+ (R03283, EC 1.2.1.3). Catalysed by aldehyde dehydrogenase (NAD+): BFV67_02710.

The pathway described above: Lysine degradation - Enterobacter roggenkampii DSM 16690
KEGG pathway ern00310
Class: Metabolism > Amino acid metabolism
